Pathway: RNA degradation - Escherichia marmotae
KEGG pathway ema03018
Organism: Escherichia marmotae (Prokaryotes > Bacteria > Enterobacteria > Escherichia)
Derived from the reference map by orthology, which does not show that the pathway is active here.
Class: Genetic Information Processing > Folding, sorting and degradation

Genes
* C1192_21425: RNA pyrophosphohydrolase [K08311; EC 3.6.1.-]
* C1192_06845: ribonuclease E [K08300; EC 3.1.26.12]
* C1192_16670: ATP-dependent RNA helicase RhlB [K03732; EC 5.6.2.7]
* C1192_21750: enolase [K01689; EC 4.2.1.11]
* pnp (C1192_13555): polyribonucleotide nucleotidyltransferase [K00962; EC 2.7.7.8]
* C1192_08340: ATP-dependent RNA helicase RhlE [K11927; EC 5.6.2.7]
* C1192_19085: ribonuclease R [K12573; EC 3.1.13.1]
* C1192_13540: DEAD/DEAH family ATP-dependent RNA helicase [K05592; EC 5.6.2.7]
* C1192_16435: DNA helicase RecQ [K03654; EC 5.6.2.4]
* rho (C1192_16655): transcription termination factor Rho [K03628]
* pfkA (C1192_17785): ATP-dependent 6-phosphofructokinase [K00850; EC 2.7.1.11]
* C1192_12895: molecular chaperone DnaK [K04043]
* groL (C1192_19275): molecular chaperone GroEL [K04077; EC 5.6.1.7]
* C1192_19120: RNA chaperone Hfq [K03666]
* ppk1 (C1192_23010): polyphosphate kinase 1 [K00937; EC 2.7.4.1]
* C1192_12225: polynucleotide adenylyltransferase [K00970; EC 2.7.7.19]
